A KEGG organism pathway
Organism: Thalassomonas actiniarum (Prokaryotes > Bacteria > other Gammaproteobacteria > Thalassomonas)
Projected from a reference pathway through KEGG orthologs, so not all of it need apply to this organism.

Reaction sequence 1:
1) Sulfate <=> Adenylyl sulfate. ATP + Sulfate <=> Diphosphate + Adenylyl sulfate (R00529, EC 2.7.7.4). Catalysed by sulfate adenylyltransferase subunit 1: cysN (SG35_007935); sulfate adenylyltransferase subunit 2: cysD (SG35_007930).
2) Adenylyl sulfate => 3'-Phosphoadenylyl sulfate. ATP + Adenylyl sulfate <=> ADP + 3'-Phosphoadenylyl sulfate (R00509, EC 2.7.1.25). Catalysed by adenylylsulfate kinase: cysC (SG35_007945).
3) 3'-Phosphoadenylyl sulfate => Sulfite. Thioredoxin + 3'-Phosphoadenylyl sulfate <=> Thioredoxin disulfide + Sulfite + Adenosine 3',5'-bisphosphate (R02021, EC 1.8.4.8). Catalysed by phosphoadenosine phosphosulfate reductase: SG35_024095.
4) Sulfite <=> Hydrogen sulfide. Hydrogen sulfide + 3 NADP+ + 3 H2O <=> Sulfite + 3 NADPH + 3 H+ (R00858, EC 1.8.1.2). Catalysed by sulfite reductase (NADPH) flavoprotein alpha-component: SG35_024105; sulfite reductase (NADPH) hemoprotein beta-component: cysI (SG35_024100).

Reaction sequence 2:
1) L-Serine => O-Acetyl-L-serine. L-Serine + Acetyl-CoA <=> O-Acetyl-L-serine + CoA (R00586, EC 2.3.1.30). Catalysed by serine O-acetyltransferase: SG35_002020, cysE (SG35_006505).
2) O-Acetyl-L-serine + Hydrogen sulfide => L-Cysteine. O-Acetyl-L-serine + Hydrogen sulfide <=> L-Cysteine + Acetate (R00897, EC 2.5.1.47). Catalysed by cysteine synthase: cysK (SG35_010695).

Further reactions:
  3-(Methylthio)propanoyl-CoA => 3-(Methylthio)acryloyl-CoA. 3-(Methylthio)propanoyl-CoA + Acceptor <=> 3-(Methylthio)acryloyl-CoA + Reduced acceptor (R11130, EC 1.3.99.41). Catalysed by 3-(methylsulfanyl)propanoyl-CoA dehydrogenase: SG35_018370, SG35_022240, SG35_002575.
  Hydrogen sulfide => Sulfur. Hydrogen sulfide + 2 Ferricytochrome c <=> Sulfur + 2 Ferrocytochrome c + 2 H+ (R09499, EC 1.8.2.3). Catalysed by cytochrome subunit of sulfide dehydrogenase: SG35_009145.
  3'-Phosphoadenylyl sulfate => Adenylyl sulfate. 3'-Phosphoadenylyl sulfate + H2O <=> Adenylyl sulfate + Orthophosphate (R00508, EC 3.1.3.7). Catalysed by 3'(2'), 5'-bisphosphate nucleotidase: cysQ (SG35_027235).
  O-Succinyl-L-homoserine + Hydrogen sulfide => Succinate + L-Homocysteine. O-Succinyl-L-homoserine + Hydrogen sulfide <=> L-Homocysteine + Succinate (R01288, EC 2.5.1.48). Catalysed by cystathionine gamma-synthase: metB (SG35_003215).
  Thiosulfate => Sulfite. Thiosulfate + Cyanide ion <=> Sulfite + Thiocyanate (R01931, EC 2.8.1.1). Catalysed by thiosulfate/3-mercaptopyruvate sulfurtransferase: SG35_024165; thiosulfate sulfurtransferase: glpE (SG35_027540).
  L-Homoserine => O-Succinyl-L-homoserine. Succinyl-CoA + L-Homoserine <=> CoA + O-Succinyl-L-homoserine (R01777, EC 2.3.1.46). Catalysed by homoserine O-succinyltransferase/O-acetyltransferase: metA (SG35_005235).
  Alkanesulfonate => Sulfite. Alkanesulfonate + Reduced FMN + Oxygen <=> Aldehyde + FMN + Sulfite + H2O (R07210, EC 1.14.14.5). Catalysed by alkanesulfonate monooxygenase: SG35_013965.
  Methanesulfonic acid => Sulfite. Methanesulfonic acid + Reduced FMN + Oxygen <=> FMN + Sulfite + H2O + Formaldehyde (R10206, EC 1.14.14.34, 1.14.14.5). Catalysed by alkanesulfonate monooxygenase: SG35_013965.

Name of this pathway: Sulfur metabolism - Thalassomonas actiniarum
KEGG pathway tact00920
Class: Metabolism > Energy metabolism

Sulfur is an essential element for life and the metabolism of organic sulfur compounds plays an important role in the global sulfur cycle. Sulfur occurs in various oxidation states ranging from +6 in sulfate to -2 in sulfide (H2S). Sulfate reduction can occur in both an energy consuming assimilatory pathway and an energy producing dissimilatory pathway. The assimilatory pathway, which is found in a wide range of organisms, produces reduced sulfur compounds for the biosynthesis of S-containing amino acids and does not lead to direct excretion of sulfide. In the dissimilatory pathway, which is restricted to obligatory anaerobic bacterial and archaeal lineages, sulfate (or sulfur) is the terminal electron acceptor of the respiratory chain producing large quantities of inorganic sulfide. Both pathways start from the activation of sulfate by reaction with ATP to form adenylyl sulfate (APS). In the assimilatory pathway APS is converted to 3'-phosphoadenylyl sulfate (PAPS) and then reduced to sulfite, and sulfite is further reduced to sulfide by the assimilatory sulfite reductase. In the dissimilatory pathway APS is directly reduced to sulfite, and sulfite is further reduced to sulfide by the dissimilatory sulfite reductase. The capacity for oxidation of sulfur is quite widespread among bacteria and archaea, comprising phototrophs and chemolithoautotrophs. The SOX (sulfur-oxidation) system is a well-known sulfur oxidation pathway and is found in both photosynthetic and non-photosynthetic sulfur-oxidizing bacteria. Green sulfur bacteria and purple sulfur bacteria carry out anoxygenic photosynthesis with reduced sulfur compounds such as sulfide and elemental sulfur, as well as thiosulfate (in some species with the SOX system), as the electron donor for photoautotrophic growth. In some chemolithoautotrophic sulfur oxidizers (such as Thiobacillus denitrificans), it has been suggested that dissimilatory sulfur reduction enzymes operate in the reverse direction, forming a sulfur oxidation pathway from sulfite to APS and then to sulfate.

Modules complete in this genome:
  Cysteine biosynthesis, serine => cysteine (M00021)
  Assimilatory sulfate reduction, sulfate => H2S (M00176)
